A KEGG organism pathway
Organism: Methanosarcina mazei C16 (Prokaryotes > Archaea > Methanobacteriota > Methanosarcina)
Genes are placed on KEGG's reference pathway by orthology. The organism may not use every step.

## Reaction sequence 1
1) D-Glucose 1-phosphate => dTDP-glucose. dTTP + D-Glucose 1-phosphate <=> Diphosphate + dTDP-glucose (R02328, EC 2.7.7.24). Catalysed by glucose-1-phosphate thymidylyltransferase: MSMAC_0140, MSMAC_1968, MSMAC_2360; UDP-N-acetylglucosamine diphosphorylase / glucose-1-phosphate thymidylyltransferase / UDP-N-acetylgalactosamine diphosphorylase / glucosamine-1-phosphate N-acetyltransferase / galactosamine-1-phosphate N-acetyltransferase: MSMAC_2357.
2) dTDP-glucose => dTDP-4-oxo-6-deoxy-D-glucose. dTDP-glucose <=> dTDP-4-oxo-6-deoxy-D-glucose + H2O (R06513, EC 4.2.1.46). Catalysed by dTDP-glucose 4,6-dehydratase: MSMAC_0142.
3) dTDP-4-oxo-6-deoxy-D-glucose <=> dTDP-4-dehydro-beta-L-rhamnose (R06514, EC 5.1.3.13). Catalysed by dTDP-4-dehydrorhamnose 3,5-epimerase: MSMAC_0143.
4) dTDP-4-dehydro-beta-L-rhamnose => dTDP-L-rhamnose. dTDP-L-rhamnose + NADP+ <=> dTDP-4-dehydro-beta-L-rhamnose + NADPH + H+ (R02777, EC 1.1.1.133). Catalysed by dTDP-4-dehydrorhamnose reductase: MSMAC_0141.

## Further reactions
D-Glucose 1-phosphate <=> D-Glucose 6-phosphate (R08639, EC 5.4.2.2). Catalysed by phosphomannomutase / phosphoglucomutase: MSMAC_3166.
D-Glucose 6-phosphate <=> 1D-myo-Inositol 3-phosphate (R07324, EC 5.5.1.4). Catalysed by myo-inositol-1-phosphate synthase: MSMAC_3325.
1D-myo-Inositol 3-phosphate => myo-Inositol. 1D-myo-Inositol 3-phosphate + H2O <=> myo-Inositol + Orthophosphate (R01187, EC 3.1.3.25). Catalysed by myo-inositol-1(or 4)-monophosphatase: MSMAC_1181.

## Compounds on the reference map, across all species
D-Glucose; D-Glucose 6-phosphate; D-Glucose 1-phosphate; myo-Inositol; Streptomycin; dTDP-4-dehydro-beta-L-rhamnose; 2,4,6/3,5-Pentahydroxycyclohexanone; dTDP-glucose; Streptidine 6-phosphate; Streptomycin 6-phosphate; 1-Amino-1-deoxy-scyllo-inositol; Dihydrostreptomycin 6-phosphate; 1-Amino-1-deoxy-scyllo-inositol 4-phosphate; 1-Guanidino-1-deoxy-scyllo-inositol 4-phosphate; 1D-1-Guanidino-3-amino-1,3-dideoxy-scyllo-inositol; dTDP-L-rhamnose; dTDP-L-dihydrostreptose; 1D-myo-Inositol 3-phosphate; 1-Guanidino-1-deoxy-scyllo-inositol; 1D-1-Guanidino-1-deoxy-3-dehydro-scyllo-inositol; O-(1->4)-alpha-L-Dihydrostreptosyl-streptidine 6-phosphate; NDP-N-methyl-L-glucosamine; N1-Amidinostreptamine 6-phosphate; dTDP-4-oxo-6-deoxy-D-glucose

Name of this pathway: Streptomycin biosynthesis - Methanosarcina mazei C16
KEGG pathway mmac00521
Class: Metabolism > Biosynthesis of other secondary metabolites

Streptomycin is an aminocyclitol-aminoglycoside antibiotic produced by Streptomyces griseus. Streptomycin consists of aminocyclitol (streptidine), 6-deoxyhexose (streptose), and N-methyl-L-glucosamine moieties, which are formed by independent biosynthetic pathways. All of the moieties are derived from D-glucose. The streptidine moiety is synthesized via myo-inositol, which is then oxidized at C-1 and transaminated to give scyllo-inosamine. After phosphorylation, the compound is transamidinated by arginine. The same procedure is repeated at the C-3 position. The streptose moiety is made from D-glucose via a dTDP-glucose pathway. The exact biosynthetic route for the N-methyl-L-glucosamine moiety is unknown, though the biosynthetic gene cluster have been proposed.

## Modules complete in this genome
dTDP-L-Rha biosynthesis, Glc-1P => dTDP-L-Rha (M00793)

## Related pathways
Polyketide sugar unit biosynthesis
